Organism: Gossypium hirsutum
Source: MapMan bin assignment (PLAZA 5.0)

Genes assigned to this bin (2):
- Gohir.A09G227000
- Gohir.D09G228000

MapMan bin: Protein modification > lipidation > glycophosphatidylinositol (GPI) anchor addition > GPI pre-assembly > GPI N-acetylglucosamine transferase complex > component PIG-C
Identifier: 18.3.4.1.1.2
Parent bin: Protein modification > lipidation > glycophosphatidylinositol (GPI) anchor addition > GPI pre-assembly > GPI N-acetylglucosamine transferase complex
